Urea degradation in Malus baccata

Class: Nitrogen metabolism. Proteins placed by automatic annotation (unreviewed entries).

Other members. Genes: C1H46_017662 (A0A540MEB1), C1H46_005210 (A0A540NE05), C1H46_005211 (A0A540NE34)
